DNA replication in Kytococcus aerolatus

Class: Genetic information processing. Proteins placed by automatic annotation (unreviewed entries).

Member: ribonucleoside-diphosphate reductase (EC 1.17.4.1). Genes: SAMN05445756_0871 (A0A212TB30), SAMN05445756_0872 (A0A212TBN4)
  a 2'-deoxyribonucleoside 5'-diphosphate + [thioredoxin]-disulfide + H2O = a ribonucleoside 5'-diphosphate + [thioredoxin]-dithiol [RHEA:23252]
